A KEGG organism pathway
Organism: Antechinus flavipes (yellow-footed antechinus) (Eukaryotes > Animals > Mammals > other Metatheria)
Projected from a reference pathway through KEGG orthologs, so not all of it need apply to this organism.

Reactions:
  3-Methyl-2-oxobutanoic acid => L-Valine. L-Valine + 2-Oxoglutarate <=> 3-Methyl-2-oxobutanoic acid + L-Glutamate (R01214, EC 2.6.1.42). Catalysed by branched-chain amino acid aminotransferase: BCAT1 (127537943).
  (S)-3-Methyl-2-oxopentanoic acid => L-Isoleucine. L-Isoleucine + 2-Oxoglutarate <=> (S)-3-Methyl-2-oxopentanoic acid + L-Glutamate (R02199, EC 2.6.1.42). Catalysed by branched-chain amino acid aminotransferase: BCAT1.
  L-Threonine => 2-Oxobutanoate. L-Threonine <=> 2-Oxobutanoate + Ammonia (R00996, EC 4.3.1.19). Catalysed by threonine dehydratase: 127546963; L-serine/L-threonine ammonia-lyase: SDS (127545504), SDSL (127545506).
  L-Leucine <=> 4-Methyl-2-oxopentanoate. L-Leucine + 2-Oxoglutarate <=> 4-Methyl-2-oxopentanoate + L-Glutamate (R01090, EC 2.6.1.42). Catalysed by branched-chain amino acid aminotransferase: BCAT1.

Compounds on the reference map, across all species:
Pyruvate; Acetyl-CoA; 2-Oxobutanoate; L-Leucine; 3-Methyl-2-oxobutanoic acid; L-Valine; L-Threonine; 4-Methyl-2-oxopentanoate; L-Isoleucine; (S)-3-Methyl-2-oxopentanoic acid; 2-Methylmaleate; alpha-Isopropylmalate; (R)-2-Methylmalate; 2-Isopropylmaleate; 3-Hydroxy-3-methyl-2-oxobutanoic acid; (2S)-2-Isopropyl-3-oxosuccinate; (R)-2,3-Dihydroxy-3-methylbutanoate; (2R,3S)-3-Isopropylmalate; (S)-2-Aceto-2-hydroxybutanoate; (R)-2,3-Dihydroxy-3-methylpentanoate; (S)-2-Acetolactate; D-erythro-3-Methylmalate; (R)-3-Hydroxy-3-methyl-2-oxopentanoate

Name of this pathway: Valine, leucine and isoleucine biosynthesis - Antechinus flavipes (yellow-footed antechinus)
KEGG pathway afz00290
Class: Metabolism > Amino acid metabolism

Related pathways:
  Glycine, serine and threonine metabolism; Valine, leucine and isoleucine degradation; Pyruvate metabolism
